# Carbapenem biosynthesis - Trichlorobacter ammonificans
KEGG pathway tamm00332
Organism: Trichlorobacter ammonificans (Prokaryotes > Bacteria > Thermodesulfobacteriota > Trichlorobacter)
Genes are placed on KEGG's reference pathway by orthology. The organism may not use every step.
Class: Metabolism > Biosynthesis of other secondary metabolites

Carbapenems are broad-spectrum beta-lactam antibiotics, which are often considered as the antibiotics of last resort. A naturally occurring carbapenem, thienamycin, was first discovered in Streptomyces cattleya. This diagram shows how a simple carbapenem, carbapenem-3-carboxylate, is synthesized from malonyl-CoA and pyrroline-5-carboxylate. For structurally complex carbapenems, such as thienamycin, olivanic acid, epi-thienamycin and carbapenems of the OA-6129 group, uncertainty remains about the mechanism and timing for the inversion of the C-5 carbapenam bridgehead, the desaturation of the C-2/C-3 bond and the attachment of the C-2 and C-6 side chains.

Reactions:
L-Glutamate => L-Glutamyl 5-phosphate. ATP + L-Glutamate <=> ADP + L-Glutamyl 5-phosphate (R00239, EC 2.7.2.11). Catalysed by glutamate 5-kinase: proB (GEAMG1_2000).
L-Glutamyl 5-phosphate => L-Glutamate 5-semialdehyde. L-Glutamate 5-semialdehyde + Orthophosphate + NADP+ <=> L-Glutamyl 5-phosphate + NADPH + H+ (R03313, EC 1.2.1.41). Catalysed by glutamate-5-semialdehyde dehydrogenase: proA (GEAMG1_2805).
